Organism: Homo sapiens
Evidence: text mining, prediction, high-throughput screens or automatic expansion of pathway diagrams; not curated as such by hand

Text-mined or predicted regulation:
- Transcription factors without a cited paper, each regulates transcription of [this gene product]: EGR1 [PAZAR, DoRothEA confidence D]; SUZ12 [ENCODE-proximal]

Target: KCNK4
Identifier: Q9NYG8
Protein name: Potassium channel subfamily K member 4